Organism: Malus domestica
Source: MapMan bin assignment (PLAZA 5.0)

Genes assigned to this bin (2):
- MD16G1253000
- MD13G1245300

MapMan bin: Protein biosynthesis > ribosome biogenesis > rRNA biosynthesis > post-transcriptional rRNA modification > methylation > rRNA guanosine methyltransferase (RID2/Bud23/WBSCR22)
Identifier: 17.1.1.2.1.4
Parent bin: Protein biosynthesis > ribosome biogenesis > rRNA biosynthesis > post-transcriptional rRNA modification > methylation
